# Glyoxylate and dicarboxylate metabolism - Pantoea eucrina
KEGG pathway per00630
Organism: Pantoea eucrina (Prokaryotes > Bacteria > Enterobacteria > Pantoea)
The steps and any description are KEGG's general ones. This genome's genes are matched to them by orthology.
Class: Metabolism > Carbohydrate metabolism

[Glyoxylate cycle (module M00012, complete in this genome)]
1) Acetyl-CoA + Oxaloacetate <=> Citrate. Citrate + CoA <=> Acetyl-CoA + H2O + Oxaloacetate (R00351, EC 2.3.3.1). Catalysed by citrate synthase: LAC65_04590.
2) Citrate <=> cis-Aconitate. Citrate <=> cis-Aconitate + H2O (R01325, EC 4.2.1.3). Catalysed by aconitate hydratase 2 / 2-methylisocitrate dehydratase: acnB (LAC65_02715); aconitate hydratase A / 2-methylisocitrate dehydratase: acnA (LAC65_08075).
3) cis-Aconitate <=> Isocitrate. Isocitrate <=> cis-Aconitate + H2O (R01900, EC 4.2.1.3). Catalysed by aconitate hydratase 2 / 2-methylisocitrate dehydratase: acnB; aconitate hydratase A / 2-methylisocitrate dehydratase: acnA.
4) Isocitrate => Glyoxylate. Isocitrate <=> Succinate + Glyoxylate (R00479, EC 4.1.3.1). Catalysed by isocitrate/methylisocitrate lyase: aceA (LAC65_00880).
5) Acetyl-CoA + Glyoxylate <=> (S)-Malate. (S)-Malate + CoA <=> Acetyl-CoA + H2O + Glyoxylate (R00472, EC 2.3.3.9). Catalysed by malate synthase: aceB (LAC65_00875).
6) (S)-Malate <=> Oxaloacetate. (S)-Malate + NAD+ <=> Oxaloacetate + NADH + H+ (R00342, EC 1.1.1.37). Catalysed by malate dehydrogenase: mdh (LAC65_14215).

[Further reactions]
* 2-Phosphoglycolate => Glycolate. 2-Phosphoglycolate + H2O <=> Glycolate + Orthophosphate (R01334, EC 3.1.3.18). Catalysed by phosphoglycolate phosphatase: LAC65_14795.
* Hydrogen peroxide => Oxygen. 2 Hydrogen peroxide <=> Oxygen + 2 H2O (R00009, EC 1.11.1.6). Catalysed by catalase: LAC65_07330.
* Glycine => L-Serine. 5,10-Methylenetetrahydrofolate + Glycine + H2O <=> Tetrahydrofolate + L-Serine (R00945, EC 2.1.2.1). Catalysed by glycine hydroxymethyltransferase: LAC65_09565, LAC65_11965.
* Hydroxypyruvate => D-Glycerate. D-Glycerate + NAD+ <=> Hydroxypyruvate + NADH + H+ (R01388, EC 1.1.1.29, 1.1.1.81). Catalysed by glycerate dehydrogenase: LAC65_17655; glyoxylate/hydroxypyruvate/2-ketogluconate reductase: ghrB (LAC65_00080); glyoxylate/hydroxypyruvate reductase: ghrA (LAC65_06385).
* Hydroxypyruvate => D-Glycerate. D-Glycerate + NADP+ <=> Hydroxypyruvate + NADPH + H+ (R01392, EC 1.1.1.79, 1.1.1.81). Catalysed by glyoxylate/hydroxypyruvate/2-ketogluconate reductase: ghrB; glyoxylate/hydroxypyruvate reductase: ghrA.
* Glycine => Ammonia. Glycine + Tetrahydrofolate + NAD+ <=> 5,10-Methylenetetrahydrofolate + Ammonia + CO2 + NADH + H+ (R01221, EC 1.4.1.27). Catalysed by glycine cleavage system P protein (glycine dehydrogenase): gcvP (LAC65_12960); dihydrolipoyl dehydrogenase: lpdA (LAC65_02710); glycine cleavage system T protein (aminomethyltransferase): gcvT (LAC65_12970); glycine cleavage system H protein: gcvH (LAC65_12965).
* Formate <=> CO2. Formate + NAD+ <=> H+ + CO2 + NADH (R00519, EC 1.17.1.9). Catalysed by formate dehydrogenase major subunit: fdhF (LAC65_16785).
* Glycolate <=> Glyoxylate. Glycolate + NADP+ <=> Glyoxylate + NADPH + H+ (R00465, EC 1.1.1.79). Catalysed by glyoxylate/hydroxypyruvate/2-ketogluconate reductase: ghrB; glyoxylate/hydroxypyruvate reductase: ghrA.
* Glycolate <=> Glyoxylate. Glycolate + NAD+ <=> Glyoxylate + NADH + H+ (R00717, EC 1.1.1.29). Catalysed by glycerate dehydrogenase: LAC65_17655.
* L-Glutamate => L-Glutamine. ATP + L-Glutamate + Ammonia <=> ADP + Orthophosphate + L-Glutamine (R00253, EC 6.3.1.2). Catalysed by glutamine synthetase: glnA (LAC65_15805).
* D-Glycerate <=> 2-Hydroxy-3-oxopropanoate. D-Glycerate + NAD+ <=> 2-Hydroxy-3-oxopropanoate + NADH + H+ (R01745, EC 1.1.1.60). Catalysed by 2-hydroxy-3-oxopropionate reductase: garR (LAC65_12640).
* D-Glycerate <=> 2-Hydroxy-3-oxopropanoate. D-Glycerate + NADP+ <=> 2-Hydroxy-3-oxopropanoate + NADPH + H+ (R01747, EC 1.1.1.60). Catalysed by 2-hydroxy-3-oxopropionate reductase: garR.
* D-Glycerate => 2-Phospho-D-glycerate. D-Glycerate + ATP <=> 2-Phospho-D-glycerate + ADP (R08572, EC 2.7.1.165). Catalysed by glycerate 2-kinase: LAC65_12635.
* Acetate => Acetyl-CoA. ATP + Acetate + CoA <=> AMP + Diphosphate + Acetyl-CoA (R00235, EC 6.2.1.1). Catalysed by acetyl-CoA synthetase: acs (LAC65_01305).
* 4-Hydroxy-2-oxoglutarate <=> Pyruvate + Glyoxylate (R00470, EC 4.1.3.42). Catalysed by 2-dehydro-3-deoxyphosphogluconate aldolase / (4S)-4-hydroxy-2-oxoglutarate aldolase: LAC65_08665.
* N-Formylderivatives => Formate. N-Formyl-L-glutamate + H2O <=> Formate + L-Glutamate (R00525, EC 3.5.1.68). Catalysed by N-formylglutamate deformylase: hutG (LAC65_05060).
* N-Formylderivatives => Formate. 10-Formyltetrahydrofolate + H2O <=> Formate + Tetrahydrofolate (R00944, EC 3.5.1.10). Catalysed by formyltetrahydrofolate deformylase: purU (LAC65_08295), purU (LAC65_09590).

[Modules complete in this genome]
* Glyoxylate cycle (M00012)
* Glycine cleavage system (M00621)
